EMBL GEMs Nitratireductor pacificus pht 3B: Threonine and Lysine Metabolism
Organism: Nitratireductor pacificus pht 3B
13 reactions and 21 genes.
The model file names no subsystems; reactions are grouped by the subsystem or pathway that their identifiers have in BiGG, VMH, KEGG or MetaCyc, so a group may be only a fragment of its pathway.

- L-Aspartate + ATP ⇌ 4-Phospho-L-aspartate + ADP in the cytosol. Aspartate kinase (EC 2.7.2.4), encoded by WP_008597068.1 or WP_008598064.1.
- L-Aspartate 4-semialdehyde + NADP+ + Phosphate ⇌ 4-Phospho-L-aspartate + H+ + NADPH in the cytosol. Aspartate-semialdehyde dehydrogenase (EC 1.2.1.11), encoded by WP_008596535.1.
- L-Allo-threonine + NADP+ ⇌ L-2-Amino-3-oxobutanoate + H+ + NADPH in the cytosol. L-allo-threonine dehydrogenase (EC 1.1.1.381), encoded by WP_008598095.1 or WP_008598930.1.
- L-Homoserine + NADP+ ⇌ L-Aspartate 4-semialdehyde + H+ + NADPH in the cytosol. Homoserine dehydrogenase (NADPH) (EC 1.1.1.3), encoded by WP_008595964.1.
- L-Aspartate 4-semialdehyde + Pyruvate → 2,3-Dihydrodipicolinate + H+ + 2 H2O in the cytosol. Dihydrodipicolinate synthase, encoded by WP_008594489.1 or WP_008597807.1 or WP_081582582.1.
- 2,3-Dihydrodipicolinate + H+ + NADPH → NADP+ + 2,3,4,5-Tetrahydrodipicolinate in the cytosol. Dihydrodipicolinate reductase (NADPH) (EC 1.3.1.26), encoded by WP_008599300.1.
- H2O + Succinyl-CoA + 2,3,4,5-Tetrahydrodipicolinate → CoA + N-Succinyl-2-L-amino-6-oxoheptanedioate in the cytosol. Tetrahydrodipicolinate succinylase (EC 2.3.1.117), encoded by WP_008593974.1.
- 2-Oxoglutarate + N-Succinyl-LL-2,6-diaminoheptanedioate ⇌ L-Glutamate + N-Succinyl-2-L-amino-6-oxoheptanedioate in the cytosol. Succinyldiaminopimelate transaminase (EC 2.6.1.17), encoded by WP_008594874.1.
- ATP + L-Homoserine → ADP + H+ + O-Phospho-L-homoserine in the cytosol. Homoserine kinase (EC 2.7.1.39), encoded by WP_008595327.1.
- H2O + O-Phospho-L-homoserine → Phosphate + L-Threonine in the cytosol. Threonine synthase (EC 4.2.3.1), encoded by WP_008593854.1 or WP_040676951.1.
- H2O + N-Succinyl-LL-2,6-diaminoheptanedioate → LL-2,6-Diaminoheptanedioate + Succinate in the cytosol. Succinyl-diaminopimelate desuccinylase (EC 3.5.1.18), encoded by WP_008593976.1 or WP_008594568.1 or WP_040676400.1 or WP_051011492.1.
- LL-2,6-Diaminoheptanedioate ⇌ Meso-2,6-Diaminoheptanedioate in the cytosol. Diaminopimelate epimerase (EC 5.1.1.7), encoded by WP_008596820.1.
- Meso-2,6-Diaminoheptanedioate + H+ → CO2 + L-Lysine in the cytosol. Diaminopimelate decarboxylase (EC 4.1.1.20), encoded by WP_008598109.1.

Genes: WP_008596535.1, WP_008597068.1, WP_008598064.1, WP_008598095.1, WP_008598930.1, WP_008598109.1, WP_008596820.1, WP_008599300.1, WP_008594489.1, WP_008597807.1, WP_081582582.1, WP_008595964.1, WP_008595327.1, WP_008593976.1, WP_008594568.1, WP_040676400.1, WP_051011492.1, WP_008594874.1, WP_008593974.1, WP_008593854.1, WP_040676951.1